Hexose metabolism in Massilia eurypsychrophila

Class: Carbohydrate metabolism. Proteins placed by automatic annotation (unreviewed entries).

Member: aldose 1-epimerase (EC 5.1.3.3). Genes: CR105_17290 (A0A2G8TCQ6)
  alpha-D-glucose = beta-D-glucose [RHEA:10264]
